A KEGG organism pathway
Organism: Marivita sp. tig00000067 (Prokaryotes > Bacteria > Alphaproteobacteria > Marivita)
Genes are placed on KEGG's reference pathway by orthology. The organism may not use every step.

[Reaction sequence 1 (genes listed for only part of it)]
Step 1: UDP-N-acetyl-alpha-D-glucosamine => UDP-3-O-(3-hydroxytetradecanoyl)-N-acetylglucosamine. (3R)-3-Hydroxytetradecanoyl-[acyl-carrier protein] + UDP-N-acetyl-alpha-D-glucosamine <=> Acyl-carrier protein + UDP-3-O-(3-hydroxytetradecanoyl)-N-acetylglucosamine (R04567, EC 2.3.1.129). Catalysed by UDP-N-acetylglucosamine acyltransferase: lpxA (ACMVPR_06700).
Step 2: UDP-3-O-(3-hydroxytetradecanoyl)-N-acetylglucosamine => UDP-3-O-(3-hydroxytetradecanoyl)-D-glucosamine. UDP-3-O-(3-hydroxytetradecanoyl)-N-acetylglucosamine + H2O <=> UDP-3-O-(3-hydroxytetradecanoyl)-D-glucosamine + Acetate (R04587, EC 3.5.1.108). Catalysed by UDP-3-O-[3-hydroxymyristoyl] N-acetylglucosamine deacetylase: lpxC (ACMVPR_10825).
Step 3: UDP-3-O-(3-hydroxytetradecanoyl)-D-glucosamine => UDP-2,3-bis(3-hydroxytetradecanoyl)glucosamine. UDP-3-O-(3-hydroxytetradecanoyl)-D-glucosamine + (3R)-3-Hydroxytetradecanoyl-[acyl-carrier protein] <=> UDP-2,3-bis(3-hydroxytetradecanoyl)glucosamine + Acyl-carrier protein (R04550, EC 2.3.1.191). Catalysed by UDP-3-O-[3-hydroxymyristoyl] glucosamine N-acyltransferase: lpxD (ACMVPR_03115).
Step 4: UDP-2,3-bis(3-hydroxytetradecanoyl)glucosamine => Lipid X. UDP-2,3-bis(3-hydroxytetradecanoyl)glucosamine + H2O <=> UMP + Lipid X (R04549, EC 3.6.1.54). Catalysed by UDP-2,3-diacylglucosamine hydrolase: ACMVPR_06695.
Step 5: UDP-2,3-bis(3-hydroxytetradecanoyl)glucosamine + Lipid X => Lipid A disaccharide. UDP-2,3-bis(3-hydroxytetradecanoyl)glucosamine + Lipid X <=> UDP + Lipid A disaccharide (R04606, EC 2.4.1.182). Catalysed by lipid-A-disaccharide synthase: lpxB (ACMVPR_06690).
Step 6: Lipid A disaccharide => 2,3,2'3'-Tetrakis(3-hydroxytetradecanoyl)-D-glucosaminyl-1,6-beta-D-glucosamine 1,4'-bisphosphate. ATP + Lipid A disaccharide <=> ADP + 2,3,2'3'-Tetrakis(3-hydroxytetradecanoyl)-D-glucosaminyl-1,6-beta-D-glucosamine 1,4'-bisphosphate (R04657, EC 2.7.1.130). Catalysed by tetraacyldisaccharide 4'-kinase: lpxK (ACMVPR_14245).
Step 7: 2,3,2'3'-Tetrakis(3-hydroxytetradecanoyl)-D-glucosaminyl-1,6-beta-D-glucosamine 1,4'-bisphosphate => 3-Deoxy-D-manno-octulosonyl-lipid IV(A). 2,3,2'3'-Tetrakis(3-hydroxytetradecanoyl)-D-glucosaminyl-1,6-beta-D-glucosamine 1,4'-bisphosphate + CMP-3-deoxy-D-manno-octulosonate <=> 3-Deoxy-D-manno-octulosonyl-lipid IV(A) + CMP (R04658, EC 2.4.99.12). Catalysed by 3-deoxy-D-manno-octulosonic-acid transferase: ACMVPR_10955, ACMVPR_14240.
Step 8: 3-Deoxy-D-manno-octulosonyl-lipid IV(A) => KDO2-lipid IVA. 3-Deoxy-D-manno-octulosonyl-lipid IV(A) + CMP-3-deoxy-D-manno-octulosonate <=> KDO2-lipid IVA + CMP (R05074, EC 2.4.99.13). Catalysed by 3-deoxy-D-manno-octulosonic-acid transferase: ACMVPR_10955, ACMVPR_14240.
Step 9: KDO2-lipid IVA => Lauroyl-KDO2-lipid IV(A). Dodecanoyl-[acyl-carrier protein] + KDO2-lipid IVA <=> Lauroyl-KDO2-lipid IV(A) + Acyl-carrier protein (R05146, EC 2.3.1.241). Catalysed by Kdo2-lipid IVA lauroyltransferase/acyltransferase: ACMVPR_05270.
Step 10: Lauroyl-KDO2-lipid IV(A) => KDO2-lipid A. Reaction R05075. No gene is listed for this step.

[Further reactions]
Octadecanoyl-[acyl-carrier protein] + H. pylori KDO2-lipid IVA <=> Stearoyl-KDO2-lipid IVA + Acyl-carrier protein (R12193, EC 2.3.1.-). Catalysed by Kdo2-lipid IVA lauroyltransferase/acyltransferase: ACMVPR_05270.
3-Deoxy-D-manno-octulosonyl-lipid IV(A) + CMP-3-deoxy-D-manno-octulosonate <=> Di[3-deoxy-D-manno-octulosonyl]-lipid IV(A) + CMP (R06285, EC 2.4.99.13). Catalysed by 3-deoxy-D-manno-octulosonic-acid transferase: ACMVPR_10955, ACMVPR_14240.

The pathway described above: Lipopolysaccharide biosynthesis - Marivita sp. tig00000067
KEGG pathway matg00540
Class: Metabolism > Glycan biosynthesis and metabolism
